N(7)-methylguanine-tRNA biosynthesis in Helicobacter ganmani

Class: tRNA modification. Proteins placed by automatic annotation (unreviewed entries).

Member: tRNA (guanine(46)-N(7))-methyltransferase (EC 2.1.1.33). Genes: trmB (CQA43_00890, A0A3D8IGZ8)
  guanosine(46) in tRNA + S-adenosyl-L-methionine = N(7)-methylguanosine(46) in tRNA + S-adenosyl-L-homocysteine [RHEA:42708]
